# Sesquiterpenoid and triterpenoid biosynthesis - Crateriforma conspicua
KEGG pathway ccop00909
Organism: Crateriforma conspicua (Prokaryotes > Bacteria > Planctomycetota > Crateriforma)
Genes are placed on KEGG's reference pathway by orthology. The organism may not use every step.
Class: Metabolism > Metabolism of terpenoids and polyketides

Sesquiterpenoids (C15 terpenoids) are a group of terpenoids consisting of three isoprene units. They are derive from farnesyl diphosphate (FPP) and can be cyclized to produce various skeletal structures. Sesquiterpenoid biosynthesis begins with the loss of diphosphate from FPP under the action of sesquiterpene synthesis enzymes, generating an allylic cation that is highly susceptible to intramolecular attacks. Cyclization of the farnesyl cation may take place onto either of the remaining double bonds with the result that 6-, 10-, or 11-membered rings may be formed. Many sesquiterpenoids have been isolated from plants, fungi, marine organisms, and Streptomyces species. This map shows a few examples of acyclic and cyclic sesquiterpenoids.

## Reactions
  Squalene <=> Diploptene (R07322, EC 5.4.99.17). Catalysed by squalene-hopene/tetraprenyl-beta-curcumene cyclase: sqhC (Mal65_29790).
  Squalene => Diplopterol. Squalene + H2O <=> Diplopterol (R07323, EC 4.2.1.129). Catalysed by squalene-hopene/tetraprenyl-beta-curcumene cyclase: sqhC.
